Organism: Bordetella ansorpii. Proteins placed by automatic annotation (unreviewed entries).

Sub-pathway: FAD from FMN
Step 1 of 1: FAD synthase (EC 2.7.7.2); riboflavin kinase (EC 2.7.1.26). Genes: ribF (SAMEA3906486_03788, A0A157SN89)
  FMN + ATP + H(+) = FAD + diphosphate [RHEA:17237]
  riboflavin + ATP = FMN + ADP + H(+) [RHEA:14357]

Pathway: FAD biosynthesis (cofactor biosynthesis) in Bordetella ansorpii.
